# beta-Lactam resistance - Sphingobacterium sp. DR205
KEGG pathway spdr01501
Organism: Sphingobacterium sp. DR205 (Prokaryotes > Bacteria > Bacteroidota > Sphingobacterium)
Derived from the reference map by orthology, which does not show that the pathway is active here.
Class: Human Diseases > Drug resistance: antimicrobial

The beta-lactam antibiotics are the most widely used group of antibiotics, which exert their effect by interfering with the structural crosslinking of peptidoglycans in bacterial cell walls. Over the past decades, a rapid increase in the number of beta-lactam-resistant clinical isolates is observed. Bacterial resistance to beta-lactam antibiotics can be achieved by any of the following strategies: producing inactivating enzymes called beta-lactamases, altering the beta-lactam targets of penicillin-binding proteins (PBPs), reducing transport of beta-lactams into the periplasmic space via changes in porins, and using the mechanisms for exclusion of beta-lactams by way of efflux pumps. Resistance may result from intrinsic properties of organisms, through gene mutations, and through plasmid- and transposon-specified genes.

Interactions and regulation (reference wiring, genes placed by orthology):
- Key: -> activation, -| inhibition, => induced expression, =| repressed expression, --- binding, -+- dissociation, ..> indirect effect, -/- lost interaction, ... state change.
- G6053_28810 [nagZ] -| G6053_04155 [blaI] group (G6053_04155 [blaI], G6053_04555 [blaI], G6053_05110 [blaI], G6053_06500 [blaI], G6053_26720 [blaI]) (indirect effect)
- G6053_16135 [oxa] -| beta-Lactam antibiotics
- beta-Lactam antibiotics -| G6053_09530 [mrcA]/G6053_27260 [mrcA]; mrdA; G6053_24150 [ftsI]; the complex of G6053_01990 [acrB] group (G6053_01990 [acrB], G6053_06620 [acrB], G6053_08310 [acrB], G6053_10265 [acrB], G6053_10395 [acrB], G6053_10430 [acrB], G6053_10785 [acrB], G6053_11855 [acrB], G6053_11985 [acrB], G6053_12565 [acrB], G6053_13195 [acrB], G6053_14665 [acrB], G6053_15565 [acrB], G6053_15760 [acrB], G6053_17545 [acrB], G6053_18235 [acrB], G6053_18270 [acrB], G6053_18405 [acrB], G6053_22385 [acrB], G6053_25000 [acrB], G6053_25285 [acrB]) + G6053_01985 [acrA] group (G6053_01985 [acrA], G6053_06615 [acrA], G6053_08305 [acrA], G6053_10270 [acrA], G6053_10400 [acrA], G6053_10435 [acrA], G6053_10780 [acrA], G6053_11850 [acrA], G6053_11990 [acrA], G6053_12570 [acrA], G6053_13190 [acrA], G6053_14660 [acrA], G6053_15570 [acrA], G6053_15765 [acrA], G6053_17540 [acrA], G6053_18230 [acrA], G6053_18265 [acrA], G6053_18400 [acrA], G6053_22390 [acrA], G6053_24995 [acrA], G6053_25280 [acrA]) + G6053_04805 [tolC] group (G6053_04805 [tolC], G6053_04905 [tolC], G6053_06505 [tolC], G6053_06625 [tolC], G6053_10320 [tolC], G6053_11845 [tolC], G6053_11980 [tolC], G6053_12575 [tolC], G6053_14460 [tolC], G6053_14670 [tolC], G6053_15575 [tolC], G6053_16350 [tolC], G6053_16405 [tolC], G6053_17550 [tolC], G6053_18225 [tolC], G6053_18275 [tolC], G6053_18410 [tolC], G6053_25005 [tolC], G6053_25145 [tolC], G6053_07370 [oprM], G6053_08315 [oprM], G6053_10260 [oprM], G6053_10390 [oprM], G6053_10425 [oprM], G6053_10790 [oprM], G6053_13200 [oprM], G6053_22380 [oprM])
- beta-Lactam antibiotics -> G6053_04560 [blaR1] group (G6053_04560 [blaR1], G6053_05105 [blaR1], G6053_06495 [blaR1], G6053_26715 [blaR1])
- G6053_04560 [blaR1] group -| G6053_04155 [blaI] group
- bla -| beta-Lactam antibiotics

Genes:
- G6053_28810: glycoside hydrolase family 3 protein [K01207; EC 3.2.1.52]
- G6053_04560: hypothetical protein [K02172]
- G6053_05105: M56 family metallopeptidase [K02172]
- G6053_06495: hypothetical protein [K02172]
- G6053_26715: TonB-dependent receptor plug domain-containing protein [K02172]
- G6053_04155: BlaI/MecI/CopY family transcriptional regulator [K02171]
- G6053_04555: BlaI/MecI/CopY family transcriptional regulator [K02171]
- G6053_05110: BlaI/MecI/CopY family transcriptional regulator [K02171]
- G6053_06500: BlaI/MecI/CopY family transcriptional regulator [K02171]
- G6053_26720: BlaI/MecI/CopY family transcriptional regulator [K02171]
- G6053_01985: efflux RND transporter periplasmic adaptor subunit [K03585]
- G6053_06615: efflux RND transporter periplasmic adaptor subunit [K03585]
- G6053_08305: efflux RND transporter periplasmic adaptor subunit [K03585]
- G6053_10270: efflux RND transporter periplasmic adaptor subunit [K03585]
- G6053_10400: efflux RND transporter periplasmic adaptor subunit [K03585]
- G6053_10435: efflux RND transporter periplasmic adaptor subunit [K03585]
- G6053_10780: efflux RND transporter periplasmic adaptor subunit [K03585]
- G6053_11850: efflux RND transporter periplasmic adaptor subunit [K03585]
- G6053_11990: efflux RND transporter periplasmic adaptor subunit [K03585]
- G6053_12570: efflux RND transporter periplasmic adaptor subunit [K03585]
- G6053_13190: efflux RND transporter periplasmic adaptor subunit [K03585]
- G6053_14660: efflux RND transporter periplasmic adaptor subunit [K03585]
- G6053_15570: efflux RND transporter periplasmic adaptor subunit [K03585]
- G6053_15765: efflux RND transporter periplasmic adaptor subunit [K03585]
- G6053_17540: efflux RND transporter periplasmic adaptor subunit [K03585]
- G6053_18230: efflux RND transporter periplasmic adaptor subunit [K03585]
- G6053_18265: efflux RND transporter periplasmic adaptor subunit [K03585]
- G6053_18400: efflux RND transporter periplasmic adaptor subunit [K03585]
- G6053_22390: efflux RND transporter periplasmic adaptor subunit [K03585]
- G6053_24995: efflux RND transporter periplasmic adaptor subunit [K03585]
- G6053_25280: efflux RND transporter periplasmic adaptor subunit [K03585]
- G6053_01990: efflux RND transporter permease subunit [K18138]
- G6053_06620: efflux RND transporter permease subunit [K18138]
- G6053_08310: efflux RND transporter permease subunit [K18138]
- G6053_10265: efflux RND transporter permease subunit [K18138]
- G6053_10395: efflux RND transporter permease subunit [K18138]
- G6053_10430: efflux RND transporter permease subunit [K18138]
- G6053_10785: efflux RND transporter permease subunit [K18138]
- G6053_11855: efflux RND transporter permease subunit [K18138]
- G6053_11985: efflux RND transporter permease subunit [K18138]
- G6053_12565: multidrug efflux RND transporter permease subunit [K18138]
- G6053_13195: efflux RND transporter permease subunit [K18138]
- G6053_14665: efflux RND transporter permease subunit [K18138]
- G6053_15565: efflux RND transporter permease subunit [K18138]
- G6053_15760: efflux RND transporter permease subunit [K18138]
- G6053_17545: efflux RND transporter permease subunit [K18138]
- G6053_18235: efflux RND transporter permease subunit [K18138]
- G6053_18270: efflux RND transporter permease subunit [K18138]
- G6053_18405: efflux RND transporter permease subunit [K18138]
- G6053_22385: efflux RND transporter permease subunit [K18138]
- G6053_25000: efflux RND transporter permease subunit [K18138]
- G6053_25285: efflux RND transporter permease subunit [K18138]
- G6053_07370: TolC family protein [K18139]
- G6053_08315: efflux transporter outer membrane subunit [K18139]
- G6053_10260: efflux transporter outer membrane subunit [K18139]
- G6053_10390: efflux transporter outer membrane subunit [K18139]
- G6053_10425: efflux transporter outer membrane subunit [K18139]
- G6053_10790: TolC family protein [K18139]
- G6053_13200: TolC family protein [K18139]
- G6053_22380: efflux transporter outer membrane subunit [K18139]
- G6053_04805: TolC family protein [K12340]
- G6053_04905: TolC family protein [K12340]
- G6053_06505: TolC family protein [K12340]
- G6053_06625: TolC family protein [K12340]
- G6053_10320: TolC family protein [K12340]
- G6053_11845: TolC family protein [K12340]
- G6053_11980: TolC family protein [K12340]
- G6053_12575: TolC family protein [K12340]
- G6053_14460: TolC family protein [K12340]
- G6053_14670: TolC family protein [K12340]
- G6053_15575: TolC family protein [K12340]
- G6053_16350: TolC family protein [K12340]
- G6053_16405: TolC family protein [K12340]
- G6053_17550: TolC family protein [K12340]
- G6053_18225: TolC family protein [K12340]
- G6053_18275: TolC family protein [K12340]
- G6053_18410: TolC family protein [K12340]
- G6053_25005: TolC family protein [K12340]
- G6053_25145: TolC family protein [K12340]
- G6053_09530: penicillin-binding protein [K05366; EC 2.4.99.28, 3.4.16.4]
- G6053_27260: penicillin-binding protein [K05366; EC 2.4.99.28, 3.4.16.4]
- mrdA (G6053_05725): penicillin-binding protein 2 [K05515; EC 3.4.16.4]
- G6053_24150: transpeptidase family protein [K03587; EC 3.4.16.4]
- bla (G6053_20620): BlaB/IND/MUS family subclass B1 metallo-beta-lactamase [K17837; EC 3.5.2.6]
- G6053_16135: class D beta-lactamase [K17838; EC 3.5.2.6]
